Lipids in Lacimicrobium alkaliphilum YelD216
Subsystem of EMBL GEMs Lacimicrobium alkaliphilum YelD216, a genome-scale metabolic model of Lacimicrobium alkaliphilum YelD216. It holds 4 reactions and 1 gene.
The model file names no subsystems; reactions are grouped by the subsystem or pathway that their identifiers have in BiGG, VMH, KEGG or MetaCyc, so a group may be only a fragment of its pathway.

1. Acetyl CoA C acyltransferase  decanoyl CoA (ACACT5r_1), EC 2.3.1.16
   Acetyl-CoA + Decanoyl CoA ⇌ 3-Oxododecanoyl-CoA + CoA  (cytosol)

2. Acetyl CoA C acyltransferase  dodecanoyl CoA (ACACT6r_1)
   Acetyl-CoA + Dodecanoyl CoA n C120CoA ⇌ 3-Oxotetradecanoyl-CoA + CoA  (cytosol)

3. Acyl CoA dehydrogenase  decanoyl CoA (ACOAD4_1), EC 1.1.1, 1.3.99.3
   NAD+ + Decanoyl CoA ⇌ Trans-Dec-2-enoyl-CoA + H+ + NADH  (cytosol)
   Genes: WP_062479952.1

4. Acyl CoA dehydrogenase  dodecanoyl CoA (ACOAD5_1)
   NAD+ + Dodecanoyl CoA n C120CoA ⇌ H+ + NADH + Trans Dodec 2 enoyl CoA  (cytosol)
   Genes: WP_062479952.1